Organism: Cecembia rubra. Proteins placed by automatic annotation (unreviewed entries).

Sub-pathway: L-glutamate 5-semialdehyde from L-glutamate
Step 1 of 2: glutamate 5-kinase (EC 2.7.2.11). Genes: proB (CLV48_101821, A0A2P8EEI7)
  L-glutamate + ATP = L-glutamyl 5-phosphate + ADP [RHEA:14877]
Step 2 of 2: glutamate-5-semialdehyde dehydrogenase (EC 1.2.1.41). Genes: proA (CLV48_101822, A0A2P8EEI8)
  L-glutamate 5-semialdehyde + phosphate + NADP(+) = L-glutamyl 5-phosphate + NADPH + H(+) [RHEA:19541]

Sub-pathway: L-proline from L-glutamate 5-semialdehyde
Step 1 of 1: pyrroline-5-carboxylate reductase (EC 1.5.1.2). Genes: proC (CLV48_102285, A0A2P8EAG7)
  L-proline + NAD(+) = (S)-1-pyrroline-5-carboxylate + NADH + 2 H(+) [RHEA:14105]
  L-proline + NADP(+) = (S)-1-pyrroline-5-carboxylate + NADPH + 2 H(+) [RHEA:14109]

Not placed at a step:
Other members. Genes: CLV48_111129 (A0A2P8DXU5)

Pathway: L-proline biosynthesis (amino-acid biosynthesis) in Cecembia rubra.
